Organism: Mus musculus (translated from human by orthology)

Regulation collected from pathway and interaction resources:
1. Abl1 (Tyrosine-protein kinase ABL1) acts on [this gene product] [SPIKE; PMID 12606058, 20841568]
2. Ar (Androgen receptor) regulates transcription of [this gene product] [HTRIdb; PMID 20610535]
3. Foxp3 (Forkhead box protein P3) regulates transcription of [this gene product] [HTRIdb; PMID 20554955]
4. Phosphorylation at Tyr120 by Abl1 [PhosphoSite]

Target: Cdv3
Identifier: Q4VAA2
Protein name: Protein CDV3